# RNA polymerase - Stieleria magnilauensis
KEGG pathway smae03020
Organism: Stieleria magnilauensis (Prokaryotes > Bacteria > Planctomycetota > Stieleria)
Projected from a reference pathway through KEGG orthologs, so not all of it need apply to this organism.
Only part of this genome's gene assignments is listed here.
Class: Genetic Information Processing > Transcription

Genes:
- rpoA_2 (TBK1r_31920): DNA-directed RNA polymerase subunit alpha [K03040; EC 2.7.7.6]
- rpoB (TBK1r_20360): DNA-directed RNA polymerase subunit beta [K03043; EC 2.7.7.6]
- rpoC (TBK1r_20350): DNA-directed RNA polymerase subunit beta' [K03046; EC 2.7.7.6]
- rpoZ (TBK1r_31740): DNA-directed RNA polymerase subunit omega [K03060; EC 2.7.7.6]
